Path2Models BMID000000141930: Valine, leucine and isoleucine biosynthesis
Organism: Pyrenophora teres f. teres (strain 0-1)
22 reactions and 13 genes.
The model assigns no subsystems; reactions are grouped by the KEGG pathway of their KEGG reaction, so a group may be only a fragment of its pathway. Arrows are two-way because the pipeline did not curate directions.

1. 2-Acetolactate methylmutase (MNXR6714_i), EC 1.1.1.86, 5.4.99.3
   3-hydroxy-3-methyl-2-oxobutanoate ⇌ 2-acetyllactate  (intracellular)
   Genes: PTT_14979

2. pyruvate:pyruvate acetaldehydetransferase (decarboxylating) (MNXR392_i), EC 2.2.1.6, 4.1.3.18
   H(+) + 2 pyruvate ⇌ CO(2) + 2-acetyllactate  (intracellular)
   Genes: PTT_07605 or PTT_12731

3. (2R,3S)-3-methylmalate:NAD+ oxidoreductase (MNXR14719_i), EC 1.1.1.85, 1.1.1.n5
   NADH(2-) + CO(2) + 2-oxobutanoate ⇌ D-erythro-3-methylmalate(2-) + NAD(+)  (intracellular)
   Genes: PTT_07744

4. 3-Isopropylmalate:NAD+ oxidoreductase (MNXR3132_i), EC 1.1.1.85
   H(+) + NADH(2-) + (2S)-2-isopropyl-3-oxosuccinate(2-) ⇌ NAD(+) + (2R,3S)-3-isopropylmalate(2-)  (intracellular)
   Genes: PTT_07744

5. 3-Isopropylmalate hydro-lyase (MNXR3133_i), EC 4.2.1.33
   (2R,3S)-3-isopropylmalate(2-) ⇌ 2-isopropylmaleate(2-) + H2O  (intracellular)
   Genes: PTT_09557

6. 2-Isopropylmalate hydro-lyase (MNXR3134_i), EC 4.2.1.33
   (2S)-2-isopropylmalate(2-) ⇌ 2-isopropylmaleate(2-) + H2O  (intracellular)
   Genes: PTT_09557

7. L-leucine:NAD+ oxidoreductase (deaminating) (MNXR5732_i), EC 1.4.1.9
   H(+) + NADH(2-) + NH4(+) + 4-methyl-2-oxopentanoate ⇌ L-leucine zwitterion + H2O + NAD(+)  (intracellular)
   Genes: PTT_09354 or PTT_11141 or PTT_19628

8. L-Leucine:2-oxoglutarate aminotransferase (MNXR31792_i), EC 2.6.1.42, 2.6.1.6, 2.6.1.67
   4-methyl-2-oxopentanoate + L-glutamate ⇌ L-leucine zwitterion + 2-oxoglutarate  (intracellular)
   Genes: PTT_09354 or PTT_11141 or PTT_19628

9. L-Valine:2-oxoglutarate aminotransferase (MNXR32586_i), EC 2.6.1.42, 2.6.1.6
   3-methyl-2-oxobutanoate + L-glutamate ⇌ L-valine zwitterion + 2-oxoglutarate  (intracellular)
   Genes: PTT_09354 or PTT_11141 or PTT_19628

10. L-Isoleucine:2-oxoglutarate aminotransferase (MNXR31743_i), EC 2.6.1.42, 2.6.1.67
   2-oxoglutarate + L-isoleucine zwitterion ⇌ (S)-3-methyl-2-oxovalerate + L-glutamate  (intracellular)
   Genes: PTT_09354 or PTT_11141 or PTT_19628

11. (R)-2,3-Dihydroxy-3-methylpentanoate hydro-lyase (MNXR1536_i), EC 4.2.1.9
   H2O + (S)-3-methyl-2-oxovalerate ⇌ (2R,3R)-2,3-dihydroxy-3-methylpentanoate  (intracellular)
   Genes: PTT_09184 or PTT_09236

12. (R)-2,3-Dihydroxy-3-methylpentanoate:NADP+ oxidoreductase (isomerizing) (MNXR15892_i), EC 1.1.1.86
   H(+) + (R)-3-hydroxy-3-methyl-2-oxopentanoate + NADPH ⇌ (2R,3R)-2,3-dihydroxy-3-methylpentanoate + NADP(+)  (intracellular)
   Genes: PTT_14979

13. (R)-2,3-Dihydroxy-3-methylbutanoate:NADP+ oxidoreductase (isomerizing) (MNXR15675_i), EC 1.1.1.86
   H(+) + 3-hydroxy-3-methyl-2-oxobutanoate + NADPH ⇌ NADP(+) + 2,3-dihydroxy-3-methylbutanoate  (intracellular)
   Genes: PTT_14979

14. 2,3-Dihydroxy-3-methylbutanoate hydro-lyase (MNXR1535_i), EC 4.2.1.9
   2,3-dihydroxy-3-methylbutanoate ⇌ H2O + 3-methyl-2-oxobutanoate  (intracellular)
   Genes: PTT_09184 or PTT_09236

15. acetyl-CoA:3-methyl-2-oxobutanoate C-acetyltransferase (thioester-hydrolysing, carboxymethyl-forming) (MNXR3135_i), EC 2.3.3.13, 4.1.3.12
   H2O + acetyl-CoA(4-) + 3-methyl-2-oxobutanoate ⇌ H(+) + CoA + (2S)-2-isopropylmalate(2-)  (intracellular)
   Genes: PTT_08055

16. L-Valine:pyruvate aminotransferase (MNXR5342_i), EC 2.6.1.66
   3-methyl-2-oxobutanoate + L-alanine zwitterion ⇌ L-valine zwitterion + pyruvate  (intracellular)
   Genes: PTT_09354 or PTT_11141 or PTT_19628

17. pyruvate:2-oxobutanoate acetaldehydetransferase (decarboxylating) (MNXR385_i), EC 2.2.1.6, 4.1.3.18
   H(+) + 2-oxobutanoate + pyruvate ⇌ (S)-2-hydroxy-2-ethyl-3-oxobutanoate + CO(2)  (intracellular)
   Genes: PTT_07605 or PTT_12731

18. (S)-2-Aceto-2-hydroxybutanoate:NADP+ oxidoreductase (isomerizing) (MNXR15893_i), EC 1.1.1.86, 5.4.99.3
   (S)-2-hydroxy-2-ethyl-3-oxobutanoate ⇌ (R)-3-hydroxy-3-methyl-2-oxopentanoate  (intracellular)
   Genes: PTT_14979

19. R01652 (MNXR3962_i), EC 1.1.1.85
   H(+) + (2S)-2-isopropyl-3-oxosuccinate(2-) ⇌ CO(2) + 4-methyl-2-oxopentanoate  (intracellular)
   Genes: PTT_07744

20. L-Valine:NAD+ oxidoreductase(deaminating) (MNXR14818_i), EC 1.4.1.23, 1.4.1.9
   H(+) + NADH(2-) + NH4(+) + 3-methyl-2-oxobutanoate ⇌ L-valine zwitterion + H2O + NAD(+)  (intracellular)
   Genes: PTT_09354 or PTT_11141 or PTT_19628

21. L-Isoleucine:NAD+ oxidoreductase(deaminating) (MNXR14982_i), EC 1.4.1.9
   H2O + L-isoleucine zwitterion + NAD(+) ⇌ H(+) + NADH(2-) + NH4(+) + (S)-3-methyl-2-oxovalerate  (intracellular)
   Genes: PTT_09354 or PTT_11141 or PTT_19628

22. L-threonine ammonia-lyase (2-oxobutanoate-forming) (MNXR5058_i), EC 4.3.1.19
   NH4(+) + 2-oxobutanoate ⇌ L-threonine zwitterion  (intracellular)
   Genes: PTT_08434 or PTT_10000

Genes: PTT_08434, PTT_10000, PTT_09354, PTT_11141, PTT_19628, PTT_07744, PTT_14979, PTT_09557, PTT_08055, PTT_09184, PTT_09236, PTT_07605, PTT_12731